Organism: Pelomicrobium methylotrophicum. Proteins placed by automatic annotation (unreviewed entries).

Sub-pathway: L-ectoine from L-aspartate 4-semialdehyde
Step 1 of 3: diaminobutyrate--2-oxoglutarate transaminase (EC 2.6.1.76). Genes: ectB (FR698_16015, A0A5C7ESM3)
  L-2,4-diaminobutanoate + 2-oxoglutarate = L-aspartate 4-semialdehyde + L-glutamate [RHEA:11160]
Step 2 of 3: diaminobutyrate acetyltransferase (EC 2.3.1.178). Genes: ectA (FR698_16010, A0A5C7ESZ0)
  L-2,4-diaminobutanoate + acetyl-CoA = (2S)-4-acetamido-2-aminobutanoate + CoA + H(+) [RHEA:16901]
Step 3 of 3: ectoine synthase (EC 4.2.1.108). Genes: ectC (FR698_16020, A0A5C7EP12)
  (2S)-4-acetamido-2-aminobutanoate = L-ectoine + H2O [RHEA:17281]

Pathway: ectoine biosynthesis (amine and polyamine biosynthesis) in Pelomicrobium methylotrophicum.
